7,8-dihydroneopterin triphosphate biosynthesis in Deinococcus puniceus

Class: Cofactor biosynthesis. Proteins placed by automatic annotation (unreviewed entries).

Sub-pathway: 7,8-dihydroneopterin triphosphate from GTP
Step 1 of 1: GTP cyclohydrolase I (EC 3.5.4.16). Genes: folE (SU48_11755, A0A172TD95)
  GTP + H2O = 7,8-dihydroneopterin 3'-triphosphate + formate + H(+) [RHEA:17473]
